Urate degradation in Symbiodinium necroappetens

Class: Purine metabolism. Proteins placed by automatic annotation (unreviewed entries).

Member: guanine deaminase (EC 3.5.4.3). Genes: Xdh (SNEC2469_LOCUS2475, A0A812JSG1), Xdh (SNEC2469_LOCUS30491, A0A813BFF8)
  guanine + H2O + H(+) = xanthine + NH4(+) [RHEA:14665]
